Organism: Arabis alpina
Source: PlantRegMap
Method: promoter scan with the factor's binding motif, no further support

Genes with the motif in their promoter (507):
AALP_AA1G000100, AALP_AA1G004300, AALP_AA1G004400, AALP_AA1G012000, AALP_AA1G014400, AALP_AA1G014900, AALP_AA1G015000, AALP_AA1G024700, AALP_AA1G031500, AALP_AA1G050100, AALP_AA1G050600, AALP_AA1G051500, AALP_AA1G074400, AALP_AA1G081900, AALP_AA1G089300, AALP_AA1G090900, AALP_AA1G107900, AALP_AA1G108900, AALP_AA1G109900, AALP_AA1G116000, AALP_AA1G120100, AALP_AA1G124500, AALP_AA1G128600, AALP_AA1G138500, AALP_AA1G138600,
AALP_AA1G141400, AALP_AA1G149000, AALP_AA1G149600, AALP_AA1G164800, AALP_AA1G165800, AALP_AA1G171200, AALP_AA1G178400, AALP_AA1G179000, AALP_AA1G191200, AALP_AA1G194400, AALP_AA1G196200, AALP_AA1G199500, AALP_AA1G200100, AALP_AA1G209300, AALP_AA1G209900, AALP_AA1G210800, AALP_AA1G214100, AALP_AA1G220800, AALP_AA1G235700, AALP_AA1G245200, AALP_AA1G248400, AALP_AA1G257400, AALP_AA1G265100, AALP_AA1G266400, AALP_AA1G268600,
AALP_AA1G274300, AALP_AA1G282700, AALP_AA1G288500, AALP_AA1G306400, AALP_AA1G306700, AALP_AA1G308000, AALP_AA1G327200, AALP_AA1G335700, AALP_AA1G343900, AALP_AA1G347900, AALP_AA2G028100, AALP_AA2G028300, AALP_AA2G029300, AALP_AA2G029400, AALP_AA2G036200, AALP_AA2G038600, AALP_AA2G043500, AALP_AA2G060000, AALP_AA2G078700, AALP_AA2G083000, AALP_AA2G083600, AALP_AA2G090100, AALP_AA2G100200, AALP_AA2G100600, AALP_AA2G101700,
AALP_AA2G110400, AALP_AA2G121400, AALP_AA2G124600, AALP_AA2G130400, AALP_AA2G138300, AALP_AA2G145800, AALP_AA2G149000, AALP_AA2G152200, AALP_AA2G152400, AALP_AA2G169900, AALP_AA2G178200, AALP_AA2G179600, AALP_AA2G181200, AALP_AA2G187600, AALP_AA2G190400, AALP_AA2G193900, AALP_AA2G196500, AALP_AA2G201300, AALP_AA2G202100, AALP_AA2G204100, AALP_AA2G212000, AALP_AA2G224500, AALP_AA2G239800, AALP_AA2G241100, AALP_AA2G242300,
AALP_AA2G248700, AALP_AA2G252700, AALP_AA2G258200, AALP_AA3G005000, AALP_AA3G009400, AALP_AA3G011800, AALP_AA3G026000, AALP_AA3G028600, AALP_AA3G029300, AALP_AA3G047900, AALP_AA3G055400, AALP_AA3G065000, AALP_AA3G066700, AALP_AA3G084400, AALP_AA3G084500, AALP_AA3G087200, AALP_AA3G087600, AALP_AA3G088600, AALP_AA3G094900, AALP_AA3G098500, AALP_AA3G107600, AALP_AA3G118000, AALP_AA3G118300, AALP_AA3G131000, AALP_AA3G132900,
AALP_AA3G137500, AALP_AA3G150500, AALP_AA3G161900, AALP_AA3G170200, AALP_AA3G171800, AALP_AA3G176600, AALP_AA3G183700, AALP_AA3G190500, AALP_AA3G200300, AALP_AA3G203900, AALP_AA3G205800, AALP_AA3G215400, AALP_AA3G220500, AALP_AA3G222500, AALP_AA3G240100, AALP_AA3G244400, AALP_AA3G248700, AALP_AA3G261500, AALP_AA3G262300, AALP_AA3G267500, AALP_AA3G269300, AALP_AA3G279700, AALP_AA3G282500, AALP_AA3G283200, AALP_AA3G295000,
AALP_AA3G295700, AALP_AA3G303900, AALP_AA3G311600, AALP_AA3G320100, AALP_AA3G353300, AALP_AA3G357100, AALP_AA3G358100, AALP_AA3G363800, AALP_AA3G373700, AALP_AA4G003700, AALP_AA4G015600, AALP_AA4G021800, AALP_AA4G024900, AALP_AA4G026200, AALP_AA4G032300, AALP_AA4G044200, AALP_AA4G044500, AALP_AA4G048300, AALP_AA4G052100, AALP_AA4G057800, AALP_AA4G060000, AALP_AA4G077800, AALP_AA4G079100, AALP_AA4G087500, AALP_AA4G092500,
AALP_AA4G096500, AALP_AA4G098600, AALP_AA4G106200, AALP_AA4G106400, AALP_AA4G106900, AALP_AA4G107300, AALP_AA4G111900, AALP_AA4G124800, AALP_AA4G124900, AALP_AA4G129500, AALP_AA4G137400, AALP_AA4G137700, AALP_AA4G147700, AALP_AA4G149700, AALP_AA4G150100, AALP_AA4G153900, AALP_AA4G164300, AALP_AA4G164400, AALP_AA4G168600, AALP_AA4G168700, AALP_AA4G178400, AALP_AA4G212100, AALP_AA4G217800, AALP_AA4G222400, AALP_AA4G228900,
AALP_AA4G250400, AALP_AA4G260600, AALP_AA4G260700, AALP_AA4G264600, AALP_AA5G002400, AALP_AA5G005400, AALP_AA5G028800, AALP_AA5G041100, AALP_AA5G052600, AALP_AA5G056200, AALP_AA5G066300, AALP_AA5G069400, AALP_AA5G070800, AALP_AA5G071800, AALP_AA5G074700, AALP_AA5G076300, AALP_AA5G095800, AALP_AA5G101800, AALP_AA5G106800, AALP_AA5G124500, AALP_AA5G157100, AALP_AA5G157200, AALP_AA5G159000, AALP_AA5G159200, AALP_AA5G161900,
AALP_AA5G165200, AALP_AA5G171500, AALP_AA5G173400, AALP_AA5G193000, AALP_AA5G199400, AALP_AA5G205700, AALP_AA5G214400, AALP_AA5G218600, AALP_AA5G218700, AALP_AA5G234600, AALP_AA5G239200, AALP_AA5G240800, AALP_AA5G271000, AALP_AA5G273600, AALP_AA5G280100, AALP_AA5G292000, AALP_AA6G002700, AALP_AA6G006600, AALP_AA6G026800, AALP_AA6G032500, AALP_AA6G032600, AALP_AA6G033400, AALP_AA6G038900, AALP_AA6G048300, AALP_AA6G082600,
AALP_AA6G090000, AALP_AA6G091000, AALP_AA6G097800, AALP_AA6G099400, AALP_AA6G102100, AALP_AA6G103200, AALP_AA6G103800, AALP_AA6G121000, AALP_AA6G123100, AALP_AA6G126800, AALP_AA6G131600, AALP_AA6G155500, AALP_AA6G156500, AALP_AA6G157300, AALP_AA6G169100, AALP_AA6G170400, AALP_AA6G179800, AALP_AA6G181300, AALP_AA6G182600, AALP_AA6G193500, AALP_AA6G196500, AALP_AA6G201900, AALP_AA6G202000, AALP_AA6G208500, AALP_AA6G208900,
AALP_AA6G216300, AALP_AA6G219000, AALP_AA6G219900, AALP_AA6G229500, AALP_AA6G236900, AALP_AA6G257500, AALP_AA6G264200, AALP_AA6G273300, AALP_AA6G274700, AALP_AA6G278600, AALP_AA6G280500, AALP_AA6G287300, AALP_AA6G290000, AALP_AA6G293300, AALP_AA6G293600, AALP_AA6G293800, AALP_AA6G299300, AALP_AA6G300400, AALP_AA6G310800, AALP_AA6G312100, AALP_AA6G322300, AALP_AA6G323000, AALP_AA6G328800, AALP_AA6G332800, AALP_AA6G333200,
AALP_AA6G349700, AALP_AA7G001500, AALP_AA7G009500, AALP_AA7G009800, AALP_AA7G013900, AALP_AA7G014300, AALP_AA7G014400, AALP_AA7G015300, AALP_AA7G020600, AALP_AA7G024800, AALP_AA7G029900, AALP_AA7G031400, AALP_AA7G031500, AALP_AA7G032700, AALP_AA7G046000, AALP_AA7G047000, AALP_AA7G053600, AALP_AA7G055600, AALP_AA7G056600, AALP_AA7G058600, AALP_AA7G060400, AALP_AA7G067100, AALP_AA7G069700, AALP_AA7G073800, AALP_AA7G088400,
AALP_AA7G088700, AALP_AA7G092700, AALP_AA7G114300, AALP_AA7G120300, AALP_AA7G121000, AALP_AA7G121400, AALP_AA7G124500, AALP_AA7G127900, AALP_AA7G130600, AALP_AA7G133600, AALP_AA7G134300, AALP_AA7G137400, AALP_AA7G137900, AALP_AA7G141400, AALP_AA7G142300, AALP_AA7G153200, AALP_AA7G153800, AALP_AA7G154300, AALP_AA7G154400, AALP_AA7G154500, AALP_AA7G154700, AALP_AA7G159300, AALP_AA7G163400, AALP_AA7G165100, AALP_AA7G182400,
AALP_AA7G197200, AALP_AA7G212400, AALP_AA7G215700, AALP_AA7G215900, AALP_AA7G217400, AALP_AA7G256700, AALP_AA7G258100, AALP_AA7G260900, AALP_AA7G262000, AALP_AA7G278900, AALP_AA8G001100, AALP_AA8G006600, AALP_AA8G012200, AALP_AA8G019900, AALP_AA8G031500, AALP_AA8G039200, AALP_AA8G041200, AALP_AA8G053300, AALP_AA8G078500, AALP_AA8G081700, AALP_AA8G098200, AALP_AA8G098300, AALP_AA8G100300, AALP_AA8G108400, AALP_AA8G110500,
AALP_AA8G113500, AALP_AA8G121600, AALP_AA8G131000, AALP_AA8G132700, AALP_AA8G141300, AALP_AA8G175100, AALP_AA8G180800, AALP_AA8G185700, AALP_AA8G189500, AALP_AA8G196800, AALP_AA8G198800, AALP_AA8G202000, AALP_AA8G208700, AALP_AA8G210500, AALP_AA8G210800, AALP_AA8G214700, AALP_AA8G220100, AALP_AA8G232200, AALP_AA8G235600, AALP_AA8G243400, AALP_AA8G243700, AALP_AA8G243800, AALP_AA8G246600, AALP_AA8G247900, AALP_AA8G256400,
AALP_AA8G262900, AALP_AA8G263000, AALP_AA8G267900, AALP_AA8G273400, AALP_AA8G288600, AALP_AA8G296700, AALP_AA8G301000, AALP_AA8G307300, AALP_AA8G326700, AALP_AA8G328400, AALP_AA8G331800, AALP_AA8G339100, AALP_AA8G363300, AALP_AA8G365300, AALP_AA8G376300, AALP_AA8G382700, AALP_AA8G385200, AALP_AA8G393300, AALP_AA8G393400, AALP_AA8G397900, AALP_AA8G404300, AALP_AA8G405200, AALP_AA8G410300, AALP_AA8G415300, AALP_AA8G429700,
AALP_AA8G432400, AALP_AA8G434800, AALP_AA8G435300, AALP_AA8G436700, AALP_AA8G439500, AALP_AA8G453400, AALP_AA8G455400, AALP_AA8G459400, AALP_AA8G463600, AALP_AA8G469900, AALP_AA8G478800, AALP_AA8G494300, AALP_AA8G497300, AALP_AA8G503300, AALP_AA8G508100, AALP_AAs39015U000100, AALP_AAs40050U000100, AALP_AAs40312U000100, AALP_AAs40661U000100, AALP_AAs41372U000100, AALP_AAs42001U000100, AALP_AAs42641U000100, AALP_AAs42715U000100, AALP_AAs42924U000100, AALP_AAs43420U000100,
AALP_AAs43732U000100, AALP_AAs43988U000100, AALP_AAs45037U000200, AALP_AAs45078U000200, AALP_AAs45548U000100, AALP_AAs45940U000100, AALP_AAs46094U000400, AALP_AAs46461U000100, AALP_AAs46602U000200, AALP_AAs46761U000100, AALP_AAs47270U000100, AALP_AAs48400U000100, AALP_AAs49101U000100, AALP_AAs49767U000200, AALP_AAs49824U000100, AALP_AAs50448U000100, AALP_AAs50609U000100, AALP_AAs50665U001000, AALP_AAs50814U000100, AALP_AAs50814U000200, AALP_AAs52028U000100, AALP_AAs52710U000100, AALP_AAs52820U000100, AALP_AAs53298U000100, AALP_AAs53641U000200,
AALP_AAs54367U000500, AALP_AAs54771U000100, AALP_AAs55428U000500, AALP_AAs55472U000100, AALP_AAs55820U000100, AALP_AAs58998U000100, AALP_AAs59151U000100, AALP_AAs59235U000200, AALP_AAs59867U000100, AALP_AAs60109U000100, AALP_AAs60350U000100, AALP_AAs60910U000100, AALP_AAs61185U000300, AALP_AAs61285U000100, AALP_AAs61471U000100, AALP_AAs61518U000200, AALP_AAs61759U000200, AALP_AAs62075U000100, AALP_AAs63121U000100, AALP_AAs63952U000100, AALP_AAs66747U000400, AALP_AAs67164U000100, AALP_AAs69156U000100, AALP_AAs71059U000300, AALP_AAs71535U000100,
AALP_AAs71746U000400, AALP_AAs73170U000100, AALP_AAs74635U000400, AALP_AAs74715U000200, AALP_AAs74839U000600, AALP_AAs74898U000100, PFK

Regulon: AALP_AA4G171400 targets
